Protoheme degradation in Odobenus rosmarus divergens

Class: Porphyrin-containing compound metabolism. Proteins placed by automatic annotation (unreviewed entries).

Member: biliverdin reductase (EC 1.3.1.24). Genes: BLVRA (A0A2U3X4X2)
  (4Z,15Z)-bilirubin IXalpha + NADP(+) = biliverdin IXalpha + NADPH + H(+) [RHEA:15793]
  (4Z,15Z)-bilirubin IXalpha + NAD(+) = biliverdin IXalpha + NADH + H(+) [RHEA:15797]
